AGORA2 Anaerococcus prevotii ACS 065 V Col13: Flavonoid, isoflavonoid, and polyphenol metabolism
Organism: Anaerococcus prevotii ACS 065 V Col13
9 reactions and 4 genes.

reaction | equation | compartment | EC | gene rule | PMID
DOLH: Deoxylimonate A-ring-lactonohydrolase | Deoxylimonate + Water <=> Deoxylimononic acid D-ring-lactone + proton | cytosol | - | HMPREF9290_RS06565 | -
HCCOAHCLT: hydroxycinnamoyl-CoA:anthocyanidin 3,5-diglucoside 5-O-glucoside-6-O-hydroxycinnamoyltransferase | Caffeoyl-CoA + Pelargonidin 3,5-di-beta-D-glucoside <=> Coenzyme A + proton + Pelargonidin 3-glucoside 5-caffeoylglucoside | cytosol | - | HMPREF9290_RS02135 | -
HCCOAHCMLT: hydroxycinnamoyl-CoA:anthocyanidin 3,5-diglucoside 5-O-glucoside-6-O-hydroxycinnamoyltransferase | Caffeoyl-CoA + Delphinidin 3,5-diglucoside <=> Coenzyme A + Delphinidin 3-glucoside 5-caffoyl-glucoside + proton | cytosol | - | HMPREF9290_RS02135 | -
HCCOAHCT: hydroxycinnamoyl-CoA:anthocyanidin 3,5-diglucoside 5-O-glucoside-6-O-hydroxycinnamoyltransferase | 4-coumaroyl-CoA(4-) + Pelargonidin 3,5-di-beta-D-glucoside <=> Pelargonidin 3-O-beta-D-glucoside 5-O-(6-coumaroyl-beta-D-glucoside) + Coenzyme A | cytosol | - | HMPREF9290_RS02135 | -
HCLCOAHCT: hydroxycinnamoyl-CoA:anthocyanidin 3,5-diglucoside 5-O-glucoside-6-O-hydroxycinnamoyltransferase | 4-coumaroyl-CoA(4-) + Delphinidin 3,5-diglucoside <=> Delphinidin 3-O-beta-D-glucoside 5-O-(6-coumaroyl-beta-D-glucoside) + Coenzyme A | cytosol | - | HMPREF9290_RS02135 | -
HCMLCOAHCLT: hydroxycinnamoyl-CoA:anthocyanidin 3,5-diglucoside 5-O-glucoside-6-O-hydroxycinnamoyltransferase | Caffeoyl-CoA + Cyanin <=> Cyanidin 3-glucoside 5-caffeoylglucoside + Coenzyme A + proton | cytosol | - | HMPREF9290_RS02135 | -
HCMLCOAHCT: hydroxycinnamoyl-CoA:anthocyanidin 3,5-diglucoside 5-O-glucoside-6-O-hydroxycinnamoyltransferase | 4-coumaroyl-CoA(4-) + Cyanin <=> Cyanidin 3-O-beta-D-glucoside 5-O-(6-coumaroyl-beta-D-glucoside) + Coenzyme A | cytosol | - | HMPREF9290_RS02135 | -
VXNTHNNI: violaxanthin-neoxanthin isomerase (epoxide-opening) | Violaxanthin <=> Neoxanthin | cytosol | - | WP_004834216.1 or HMPREF9290_RS04610 | -
VXTHNNXI: violaxanthin-neoxanthin isomerase (epoxide-opening) | 9-cis-Neoxanthin <=> 9-cis-Violaxanthin | cytosol | - | HMPREF9290_RS04610 or WP_004834216.1 | -

Genes: HMPREF9290_RS06565, HMPREF9290_RS02135, WP_004834216.1, HMPREF9290_RS04610